A KEGG organism pathway
Organism: Halanaerobium hydrogeniformans (Prokaryotes > Bacteria > Clostridia > Halanaerobium)
Derived from the reference map by orthology, which does not show that the pathway is active here.

Reaction sequence 1 (genes listed for only part of it):
Step 1: CO2 + D-Ribulose 1,5-bisphosphate => 3-Phospho-D-glycerate. Reaction R00024. No gene is listed for this step.
Step 2: 3-Phospho-D-glycerate => 3-Phospho-D-glyceroyl phosphate. ATP + 3-Phospho-D-glycerate <=> ADP + 3-Phospho-D-glyceroyl phosphate (R01512, EC 2.7.2.3). Catalysed by phosphoglycerate kinase: Halsa_0843.
Step 3: 3-Phospho-D-glyceroyl phosphate => D-Glyceraldehyde 3-phosphate. D-Glyceraldehyde 3-phosphate + Orthophosphate + NAD+ <=> 3-Phospho-D-glyceroyl phosphate + NADH + H+ (R01061, EC 1.2.1.12). Catalysed by glyceraldehyde 3-phosphate dehydrogenase (phosphorylating): Halsa_0842.
Step 4: D-Glyceraldehyde 3-phosphate <=> Glycerone phosphate (R01015, EC 5.3.1.1). Catalysed by triosephosphate isomerase (TIM): Halsa_0844.
Step 5: D-Glyceraldehyde 3-phosphate + Glycerone phosphate => D-Fructose 1,6-bisphosphate. D-Fructose 1,6-bisphosphate <=> Glycerone phosphate + D-Glyceraldehyde 3-phosphate (R01068, EC 4.1.2.13). Catalysed by fructose-bisphosphate aldolase, class I: Halsa_0310, Halsa_0314; fructose-bisphosphate aldolase, class II: Halsa_0384.
Step 6: D-Fructose 1,6-bisphosphate => D-Fructose 6-phosphate. D-Fructose 1,6-bisphosphate + H2O <=> D-Fructose 6-phosphate + Orthophosphate (R00762, EC 3.1.3.11). Catalysed by fructose-1,6-bisphosphatase III: Halsa_1169.
Step 7: D-Fructose 6-phosphate + D-Glyceraldehyde 3-phosphate <=> D-Erythrose 4-phosphate + D-Xylulose 5-phosphate (R01067, EC 2.2.1.1). Catalysed by transketolase: Halsa_0676, Halsa_1111.
Step 8: D-Erythrose 4-phosphate + Glycerone phosphate => Sedoheptulose 1,7-bisphosphate. Sedoheptulose 1,7-bisphosphate <=> Glycerone phosphate + D-Erythrose 4-phosphate (R01829, EC 4.1.2.13). Catalysed by fructose-bisphosphate aldolase, class I: Halsa_0310, Halsa_0314; fructose-bisphosphate aldolase, class II: Halsa_0384.
Step 9: From the product of step 7: D-Erythrose 4-phosphate + D-Fructose 6-phosphate => Sedoheptulose 7-phosphate + D-Glyceraldehyde 3-phosphate. Sedoheptulose 7-phosphate + D-Glyceraldehyde 3-phosphate <=> D-Erythrose 4-phosphate + D-Fructose 6-phosphate (R08575, EC 2.2.1.2). Catalysed by transaldolase: Halsa_0675.
Step 10: From the product of step 8: Sedoheptulose 1,7-bisphosphate => Sedoheptulose 7-phosphate. Reaction R01845. No gene is listed for this step.
Step 11: Sedoheptulose 7-phosphate + D-Glyceraldehyde 3-phosphate <=> D-Ribose 5-phosphate + D-Xylulose 5-phosphate (R01641, EC 2.2.1.1). Catalysed by transketolase: Halsa_0676, Halsa_1111.
Step 12: D-Ribose 5-phosphate <=> D-Ribulose 5-phosphate (R01056, EC 5.3.1.6). Catalysed by ribose 5-phosphate isomerase A: Halsa_1086; ribose 5-phosphate isomerase B: Halsa_0674.
Step 13: From the product of step 11: D-Xylulose 5-phosphate => D-Ribulose 5-phosphate. D-Ribulose 5-phosphate <=> D-Xylulose 5-phosphate (R01529, EC 5.1.3.1). Catalysed by ribulose-phosphate 3-epimerase: Halsa_1572.
Step 14: D-Ribulose 5-phosphate => D-Ribulose 1,5-bisphosphate. Reaction R01523. No gene is listed for this step.

Further reactions:
- Pyruvate => Phosphoenolpyruvate. ATP + Pyruvate + Orthophosphate <=> AMP + Phosphoenolpyruvate + Diphosphate (R00206, EC 2.7.9.1). Catalysed by pyruvate, orthophosphate dikinase: Halsa_0183, Halsa_1850.

The pathway described above: Carbon fixation in photosynthetic organisms - Halanaerobium hydrogeniformans
KEGG pathway has00710
Class: Metabolism > Energy metabolism
